Pathway: RNA polymerase - Pseudothermotoga thermarum
KEGG pathway tta03020
Organism: Pseudothermotoga thermarum (Prokaryotes > Bacteria > Thermotogota > Pseudothermotoga)
The steps and any description are KEGG's general ones. This genome's genes are matched to them by orthology.
Only part of this genome's gene assignments is listed here.
Class: Genetic Information Processing > Transcription

Genes:
* Theth_0862: DNA-directed RNA polymerase subunit beta' [K03046; EC 2.7.7.6]
